# DNA damage response > homologous recombination repair (HR) > BRCC DNA-damage response complex > component RAD51

Organism: Digitaria exilis
Source: MapMan bin assignment (PLAZA 5.0)

Genes assigned to this bin (2):
- Dexi3A01G0030270
- Dexi3B01G0031570

Identifier: 14.3.2.4
Parent bin: DNA damage response > homologous recombination repair (HR) > BRCC DNA-damage response complex
